MapMan bin: Photosynthesis > calvin cycle > ribulose-1,5-bisphosphat carboxylase/oxygenase (RuBisCo) activity > RuBisCo regulation
Species: Davidia involucrata
Database: MapMan bin assignment (PLAZA 5.0)
Identifier: 1.2.1.3
Parent bin: Photosynthesis > calvin cycle > ribulose-1,5-bisphosphat carboxylase/oxygenase (RuBisCo) activity
Child terms with annotated genes: Photosynthesis > calvin cycle > ribulose-1,5-bisphosphat carboxylase/oxygenase (RuBisCo) activity > RuBisCo regulation > lysine N-methyltransferase (RbcMT) (1); Photosynthesis > calvin cycle > ribulose-1,5-bisphosphat carboxylase/oxygenase (RuBisCo) activity > RuBisCo regulation > ATP-dependent activase (RCA) (5); Photosynthesis > calvin cycle > ribulose-1,5-bisphosphat carboxylase/oxygenase (RuBisCo) activity > RuBisCo regulation > xylulose-1,5-bisphosphate phosphatase (CbbY) (1); Photosynthesis > calvin cycle > ribulose-1,5-bisphosphat carboxylase/oxygenase (RuBisCo) activity > RuBisCo regulation > carboxy-D-arabinitol-1-phosphatase (CA1PP) (1); Photosynthesis > calvin cycle > ribulose-1,5-bisphosphat carboxylase/oxygenase (RuBisCo) activity > RuBisCo regulation > rbcL-mRNA stability factor (MRL1) (2)

Photosynthesis > calvin cycle > ribulose-1,5-bisphosphat carboxylase/oxygenase (RuBisCo) activity > RuBisCo regulation > lysine N-methyltransferase (RbcMT) (1):
- Dinv16685

Photosynthesis > calvin cycle > ribulose-1,5-bisphosphat carboxylase/oxygenase (RuBisCo) activity > RuBisCo regulation > ATP-dependent activase (RCA) (5):
- Dinv03371
- Dinv06759
- Dinv34282
- Dinv34284
- Dinv35569

Photosynthesis > calvin cycle > ribulose-1,5-bisphosphat carboxylase/oxygenase (RuBisCo) activity > RuBisCo regulation > xylulose-1,5-bisphosphate phosphatase (CbbY) (1):
- Dinv38484

Photosynthesis > calvin cycle > ribulose-1,5-bisphosphat carboxylase/oxygenase (RuBisCo) activity > RuBisCo regulation > carboxy-D-arabinitol-1-phosphatase (CA1PP) (1):
- Dinv29429

Photosynthesis > calvin cycle > ribulose-1,5-bisphosphat carboxylase/oxygenase (RuBisCo) activity > RuBisCo regulation > rbcL-mRNA stability factor (MRL1) (2):
- Dinv41983
- Dinv04976
